Bacterial invasion of epithelial cells - Candidatus Protochlamydia naegleriophila
KEGG pathway pnl05100
Organism: Candidatus Protochlamydia naegleriophila (Prokaryotes > Bacteria > Chlamydiota > Protochlamydia)
Derived from the reference map by orthology, which does not show that the pathway is active here.
Class: Human Diseases > Infectious disease: bacterial

Many pathogenic bacteria can invade phagocytic and non-phagocytic cells and colonize them intracellularly, then become disseminated to other cells. Invasive bacteria induce their own uptake by non-phagocytic host cells (e.g. epithelial cells) using two mechanisms referred to as zipper model and trigger model. Listeria, Staphylococcus, Streptococcus, and Yersinia are examples of bacteria that enter using the zipper model. These bacteria express proteins on their surfaces that interact with cellular receptors, initiating signalling cascades that result in close apposition of the cellular membrane around the entering bacteria. Shigella and Salmonella are the examples of bacteria entering cells using the trigger model. These bacteria use type III secretion systems to inject protein effectors that interact with the actin cytoskeleton.

## Genes
- PNK_0349: hypothetical protein [K13285]
- ipgD (PNK_0614): Inositol phosphate phosphatase sopB [K13085; EC 3.1.3.78]
